# Predicted complex LRRN1-PTPRD-RASL11A-TIGIT
Organism: Homo sapiens
Complex Portal accession: CPX-13180

Components:
PTPRD (Receptor-type tyrosine-protein phosphatase delta, UniProt P23468)
TIGIT (T-cell immunoreceptor with Ig and ITIM domains, UniProt Q495A1)
RASL11A (Ras-like protein family member 11A, UniProt Q6T310)
LRRN1 (Leucine-rich repeat neuronal protein 1, UniProt Q6UXK5)

hu.MAP: huMAP3_14861.1
Evidence: machine learning method evidence used in automatic assertion (ECO:0008004)